Enzyme classification > EC_1 oxidoreductases > EC_1.11 oxidoreductase acting on peroxide as acceptor
Eucalyptus grandis, MapMan bin assignment (PLAZA 5.0)

Identifier: 50.1.11
Parent bin: Enzyme classification > EC_1 oxidoreductases

Genes assigned to this bin (2):
- Eucgr.L01419
- Eucgr.F03561
